Organism: Malus domestica
Source: MapMan bin assignment (PLAZA 5.0)

Genes assigned to this bin (15):
MD02G1045800, MD02G1149900, MD05G1067600, MD09G1081800, MD10G1077600, MD13G1050900, MD13G1092900, MD15G1098100, MD15G1184000, MD15G1264500, MD15G1318900, MD16G1051300, MD16G1093800, MD17G1072800, MD17G1193400

MapMan bin: Protein modification > phosphorylation > TKL protein kinase superfamily > protein kinase (PERK)
Identifier: 18.4.1.22
Parent bin: Protein modification > phosphorylation > TKL protein kinase superfamily
